A KEGG organism pathway
Organism: Borrelia anserina (Prokaryotes > Bacteria > Spirochaetota > Borrelia)
Projected from a reference pathway through KEGG orthologs, so not all of it need apply to this organism.

Reactions
  3-Phospho-D-glycerate => 3-Phospho-D-glyceroyl phosphate. ATP + 3-Phospho-D-glycerate <=> ADP + 3-Phospho-D-glyceroyl phosphate (R01512, EC 2.7.2.3). Catalysed by phosphoglycerate kinase: pgk (N187_00265).
  3-Phospho-D-glyceroyl phosphate => D-Glyceraldehyde 3-phosphate. D-Glyceraldehyde 3-phosphate + Orthophosphate + NAD+ <=> 3-Phospho-D-glyceroyl phosphate + NADH + H+ (R01061, EC 1.2.1.12). Catalysed by glyceraldehyde 3-phosphate dehydrogenase (phosphorylating): N187_00270.
  D-Glyceraldehyde 3-phosphate <=> Glycerone phosphate (R01015, EC 5.3.1.1). Catalysed by triosephosphate isomerase (TIM): tpiA (N187_00260).
  D-Glyceraldehyde 3-phosphate + Glycerone phosphate => D-Fructose 1,6-bisphosphate. D-Fructose 1,6-bisphosphate <=> Glycerone phosphate + D-Glyceraldehyde 3-phosphate (R01068, EC 4.1.2.13). Catalysed by fructose-bisphosphate aldolase, class II: N187_02155.
  D-Erythrose 4-phosphate + Glycerone phosphate => Sedoheptulose 1,7-bisphosphate. Sedoheptulose 1,7-bisphosphate <=> Glycerone phosphate + D-Erythrose 4-phosphate (R01829, EC 4.1.2.13). Catalysed by fructose-bisphosphate aldolase, class II: N187_02155.
  D-Ribose 5-phosphate <=> D-Ribulose 5-phosphate (R01056, EC 5.3.1.6). Catalysed by ribose 5-phosphate isomerase A: N187_03240.

The pathway described above: Carbon fixation in photosynthetic organisms - Borrelia anserina
KEGG pathway bane00710
Class: Metabolism > Energy metabolism
